EMBL GEMs Thioalkalivibrio versutus D301: Reactions with no subsystem
Organism: Thioalkalivibrio versutus D301
4 reactions and 4 genes.

reaction | equation | compartment | EC | gene rule | PMID
ALCD2yi: Alcohol dehydrogenase (ethanol, NADP) | Acetaldehyde + H+ + NADPH → Ethanol + NADP+ | cytosol | 1.1.1.71 | WP_047251244.1 | -
CYSS2 | O-Acetyl-L-serine + Thiosulfate → Acetate + S-Sulfo-L-cysteine | cytosol | 2.5.1.47 | WP_047250904.1 | -
GRXR: Glutaredoxin reductase | Glutaredoxin (oxidized) + 2 Reduced glutathione → Glutaredoxin (reduced) + Oxidized glutathione | cytosol | 1.8.4.2 | WP_018145267.1 or WP_018938373.1 | -
Growth: Biomass reaction | 0.000215957 10-Formyltetrahydrofolate + 0.497466 L-Alanine + 0.000215957 S-Adenosyl-L-methionine + 0.286451 L-Arginine + 0.233442 L-Asparagine + 0.233442 L-Aspartate + 52.4155 ATP + 0.00504062 Calcium + 0.00504062 Chloride + 0.000557809 CoA + 9.68419e-05 Co2+ + 0.129292 CTP + 0.000686609 Cu2+ + 0.0886878 L-Cysteine + 0.0253397 DATP + 0.0261638 DCTP + 0.0261638 DGTP + 0.0253397 DTTP + 0.000215957 FAD + 0.00650293 Fe2+ + 0.00756142 Fe3+ + 0.254849 L-Glutamine + 0.254849 L-Glutamate + 0.59329 Glycine + 0.208303 GTP + 47.0666 H2O + 0.0917461 L-Histidine + 0.281354 L-Isoleucine + 0.189029 Potassium + 0.436303 L-Leucine + 0.332324 L-Lysine + 0.148832 L-Methionine + 0.00840103 Magnesium + 0.000215957 5,10-Methylenetetrahydrofolate + 0.000669178 Mn2+ + 9.68419e-05 Menaquinol 8 + 0.00177318 NAD+ + 0.000432883 NADP+ + 0.179414 L-Phenylalanine + 0.214074 L-Proline + 0.000215957 Pyridoxal 5'-phosphate + 0.000215957 Riboflavin + 0.208977 L-Serine + 0.004201 Sulfate + 0.000215957 5,6,7,8-Tetrahydrofolate + 0.000215957 Thiamine diphosphate + 0.245675 L-Threonine + 0.0550478 L-Tryptophan + 0.133541 L-Tyrosine + 0.0968419 Undecaprenyl-diphospho-N-acetylmuramoyl-(N-acetylglucosamine)-L-ala-D-glu-meso-2,6-diaminopimeloyl-D-ala-D-ala + 0.139553 UTP + 0.409798 L-Valine + 0.000330231 Zinc → 52.2462 ADP + 52.2462 H+ + 52.242 Phosphate + 0.749462 Diphosphate | cytosol | - | - | -